# Vitamin B6 metabolism - Pseudoxanthomonas sp. SE1
KEGG pathway psse00750
Organism: Pseudoxanthomonas sp. SE1 (Prokaryotes > Bacteria > other Gammaproteobacteria > Pseudoxanthomonas)
The steps and any description are KEGG's general ones. This genome's genes are matched to them by orthology.
Only part of this genome's gene assignments is listed here.
Class: Metabolism > Metabolism of cofactors and vitamins

Pyridoxal phosphate biosynthesis, erythrose-4P => pyridoxal-P (module M00124, partly present):
1. D-Erythrose 4-phosphate <=> 4-Phospho-D-erythronate. Reaction R01825.
2. 4-Phospho-D-erythronate <=> 2-Oxo-3-hydroxy-4-phosphobutanoate. Reaction R04210.
3. 2-Oxo-3-hydroxy-4-phosphobutanoate <=> O-Phospho-4-hydroxy-L-threonine. O-Phospho-4-hydroxy-L-threonine + 2-Oxoglutarate <=> 2-Oxo-3-hydroxy-4-phosphobutanoate + L-Glutamate (R05085, EC 2.6.1.52). Catalysed by phosphoserine aminotransferase: serC (OY559_11085).
4. O-Phospho-4-hydroxy-L-threonine => 2-Amino-3-oxo-4-phosphonooxybutyrate. O-Phospho-4-hydroxy-L-threonine + NAD+ <=> 2-Amino-3-oxo-4-phosphonooxybutyrate + NADH + H+ (R05681, EC 1.1.1.262). Catalysed by 4-hydroxythreonine-4-phosphate dehydrogenase: pdxA (OY559_15255).
5. 2-Amino-3-oxo-4-phosphonooxybutyrate => 3-Amino-2-oxopropyl phosphate. 2-Amino-3-oxo-4-phosphonooxybutyrate <=> 3-Amino-2-oxopropyl phosphate + CO2 (R07406, EC 1.1.1.262). Catalysed by 4-hydroxythreonine-4-phosphate dehydrogenase: pdxA.
6. 3-Amino-2-oxopropyl phosphate => Pyridoxine phosphate. 3-Amino-2-oxopropyl phosphate + 1-Deoxy-D-xylulose 5-phosphate <=> Pyridoxine phosphate + Orthophosphate + 2 H2O (R05838, EC 2.6.99.2). Catalysed by pyridoxine 5-phosphate synthase: OY559_00065.
7. Pyridoxine phosphate => Pyridoxal phosphate. Pyridoxine phosphate + Oxygen <=> Hydrogen peroxide + Pyridoxal phosphate (R00278, EC 1.4.3.5). Catalysed by pyridoxamine 5'-phosphate oxidase: pdxH (OY559_04290).

Further reactions:
  O-Phospho-4-hydroxy-L-threonine => 4-Hydroxy-L-threonine. O-Phospho-4-hydroxy-L-threonine + H2O <=> 4-Hydroxy-L-threonine + Orthophosphate (R05086, EC 4.2.3.1). Catalysed by threonine synthase: thrC (OY559_07785).
  Pyridoxine <=> Pyridoxal. Pyridoxine + Oxygen <=> Pyridoxal + Hydrogen peroxide (R01711, EC 1.4.3.5). Catalysed by pyridoxamine 5'-phosphate oxidase: pdxH.
  Pyridoxamine phosphate => Pyridoxal phosphate. Pyridoxamine phosphate + H2O + Oxygen <=> Pyridoxal phosphate + Ammonia + Hydrogen peroxide (R00277, EC 1.4.3.5). Catalysed by pyridoxamine 5'-phosphate oxidase: pdxH.
  Pyridoxamine <=> Pyridoxal. Pyridoxamine + H2O + Oxygen <=> Pyridoxal + Ammonia + Hydrogen peroxide (R01710, EC 1.4.3.5). Catalysed by pyridoxamine 5'-phosphate oxidase: pdxH.
